Notch signaling
Gallus gallus pathway, WikiPathways WP61
This pathway was inferred from Homo sapiens pathway WP61.gpml (WP61_r137144) with a 82.0% conversion rate.
Classified as: Notch signaling pathway

The Notch pathway is an evolutionally conserved signaling pathway which plays an important role in diverse developmental and physiological processes. These include cell-fate determination, tissue patterning and morphogenesis, cell differentiation, proliferation and cell death. The Notch pathway is named after the Drosophila mutants that showed irregular notches of missing tissue at the insect wing blade tips. The Notch gene was cloned in 1985. Proteins of the Notch families are single-pass transmembrane proteins that function both as cell surface receptors and nuclear transcriptional regulators. Four Notch receptors (Notch 1-4) have been identified in mammals. Mature Notch receptors are non-covalent heterodimers consisting of an extracellular subunit (NEC) and a transmembrane subunit (NTM). NEC possess multiple EGF-like repeats and three specialized Lin-Notch repeats (LNR) that forms a tight hydrophobic interaction with extracellular stump of NTM. This region masks an A disintegrin and metalloprotease (ADAM) cleavage site. The region where these two subunits interact is called the heterodimerization domain (HD). Notch ligands are also transmembrane proteins with multiple EGF-like repeats, a short cytoplasmic tail and a specialized delta-serrate-lag2 (DSL) domain at the N-terminus. There are five canonical Notch ligands i.e. Jagged (JAG1 and JAG2), Delta-like (DLL1, DLL3, DLL4) in mammals. Notch signaling activation occurs upon ligand-receptor binding, which are expressed on two adjacent cells. Ligand binding causes dissociation of NEC from NTM, unmasking the ADAM cleavage site. The NEC fragment is trans- endocytosed into the ligand expressing cells. The full-length receptor minus the NEC fragment is cleaved at the membrane by ADAM17 generating an intermediate, Notch extracellular truncation (NEXT). This is further cleaved by γ-secretase that generates an active Notch intracellular fragment (NIC) or Notch intracellular domain (NICD). The γ-secretase complex is composed of PSEN1, PSEN2, PSENEN, NCSTN and APH1 (A or B). Following these two cleavage steps, the NICD is released into the cytoplasm and translocates into the nucleus to regulate transcription of Notch target genes. Upon translocation into the nucleus, NICD binds to RBPJ which is a constitutive repressor of Notch signaling. RBPJ represses Notch target gene expression by recruiting a co-repressor complex, which includes NCOR1, NCOR2, SNW1, CIR, HDAC1, HDAC2, SPEN and FHL1 and SAP30. NICD binding to RBPJ replaces the co-repressor complex with a co-activator complex which includes MAML1-3, EP300 and SNW1. Primary Notch target genes include two families of transcriptional factors Hes, including HES1 and HES5 as well as Hey including HEY1 and HEY2. Other Notch target genes include CCND1, CDKN1A, GATA3 and PTCRA. CNTN1 acts as a functional ligand of Notch. This trans-extracellular interaction causes γ-secretase-dependent nuclear translocation of the NICD. This signaling is involved in oligodendrocyte precursor cell differentiation and upregulation of myelin-related protein MAG. In addition to the canonical Notch pathway, there is increasing evidence showing RBPJ independent non-canonical pathways. been fully characterized. Physical interaction of NOTCH-1IC with LCK- PI3K may mediate non-nuclear cross-talk with AKT, leading to survival signaling. Notch stimulation through AKT pathway leads to down regulation of MYC expression. Activation of SRC/STAT3 pathway by Notch signaling is dependent on the expression of Notch effector HES1 transcription factor. The induction of HES1 enhanced SRC phosphorylation. This activated SRC kinase was found to be responsible for the enhanced phosphorylation of STAT3. The HES1 and HES5 proteins associate with and facilitate the complex formation between JAK2 and STAT3, thus promoting STAT3 phosphorylation and activation. The activated STAT3 translocates from the cytoplasm to the nucleus and induces transcriptional activation of target gene expression (including HIF1A).

Please access this pathway at NetSlim database.

If you use this pathway, please cite following paper:
Kandasamy, K., Mohan, S. S., Raju, R., Keerthikumar, S., Kumar, G. S. S., Venugopal, A. K., Telikicherla, D., Navarro, J. D., Mathivanan, S., Pecquet, C., Gollapudi, S. K., Tattikota, S. G., Mohan, S., Padhukasahasram, H., Subbannayya, Y., Goel, R., Jacob, H. K. C., Zhong, J., Sekhar, R., Nanjappa, V., Balakrishnan, L., Subbaiah, R., Ramachandra, Y. L., Rahiman, B. A., Prasad, T. S. K., Lin, J., Houtman, J. C. D., Desiderio, S., Renauld, J., Constantinescu, S. N., Ohara, O., Hirano, T., Kubo, M., Singh, S., Khatri, P., Draghici, S., Bader, G. D., Sander, C., Leonard, W. J. and Pandey, A. (2010). NetPath: A public resource of curated signal transduction pathways.  Genome Biology . 11:R3.

Interactions:
- (ITCH, NUMB) -> (NOTCH1, NOTCH2, NOTCH4, NOTCH3) (NUMB interacts with ITCH and cooperatively induce and enhance the ubiquitination of Notch 1 in HEK 293T cells and jurkat cells.)
- (NOTCH1, NOTCH2, NOTCH4, NOTCH3) -> LCK
- (NOTCH1, NOTCH2, NOTCH4, NOTCH3) -> (NOTCH1, NOTCH2, NOTCH4, NOTCH3) (dashed line; Translocation of NOTCH1 from Plasma membrane to Nucleus.The intracellular domain of NOTCH1 (NICD) translocates to nucleus.; Translocation of NOTCH2 from Plasma membrane to Nucleus.The intracellular domain of NOTCH2 (NICD) translocates to nucleus.; Translocation of NOTCH3 from Plasma membrane to Nucleus.The intracellular domain of NOTCH2 (NICD) translocates to nucleus.; Translocation of NOTCH4 from Plasma membrane to Nucleus.The intracellular domain of NOTCH2 (NICD) translocates to nucleus.)
- LCK -> PIK3R1 (dashed line)
- (NOTCH1, NOTCH2, NOTCH4, NOTCH3) -> RBPJ (NOTCH1 intracellular domain interacts with RBPJ.; NOTCH2 intracellular domain interacts with RBPJ in HEK-293 cells, NIH 3T3 cells and CHO cells.; NOTCH3 intracellular domain interacts with RBPJ in HEK-293 cells, NIH 3T3 cells and CHO cells.; NOTCH4 intracellular domain interacts with RBPJ in HEK-293 cells, NIH 3T3 cells and CHO cells.)
- (NOTCH1, NOTCH2, NOTCH4, NOTCH3) -> NUMBL (NUMBL interacts with NOTCH1.)
- ADAM17 -> (NOTCH1, NOTCH2, NOTCH4, NOTCH3) (Stimulation of Notch1 receptor with ligand JAG1 induces proteolytic cleavage at the A1710, V17111 site at the extracellular domain in bone marrow derived monocytic precursor cells.)
- (FBXW7, CUL1, SKP1) -> (NOTCH1, NOTCH2, NOTCH4, NOTCH3) (Ubiquitination of NOTCH1 by SKP1A_CUL1_FBXW7.; Intracellular domain of NOTCH1 interacts with FBXW7; Ubiquitination of NOTCH4 by SKP1A_CUL1_FBXW7.; FBXW7 interacts with NOTCH4 through the WD40 repeats in Bosc23 cells.)
- (APH1B, APH1A, NCSTN, PSENEN, PSEN1) -> (NOTCH1, NOTCH2, NOTCH4, NOTCH3)
- SRC {P} -> STAT3 (dashed line; NOTCH stimulation leads to SRC mediated phosphorylation of STAT3 on Tyr 705 and its subsequent translocation in HeLa cells.)
- STAT3 -> STAT3 (dashed line)
- STAT3 drives transcription or translation of HIF1A RNA (Notch Signaling Stimulates HIF1-α Gene Expression in HeLa cells.)
- (TLE1, HES6, HES1) -> JAK2
- (TLE1, HES6, HES1) -> HES1 (On stimulation with notch ligands, HEY2 interacts with HES1 in 293T cells.)
- PIK3R2 -> AKT1 (dashed line)
- AKT1 -> MTOR (dashed line)
- MTOR -> AKT dependent (dashed line)
- vesicle is linked to Ligand
- GSK3B -> (NOTCH1, NOTCH2, NOTCH4, NOTCH3)
- HEY2 -> (FHL1, HDAC2, HDAC1, NCOR2, NCOR1, SPEN, SAP30, CIR1) (On stimulation with notch ligands, HEY2 interacts with NCOR1 in 293T cells.)
- (FHL1, HDAC2, HDAC1, NCOR2, NCOR1, SPEN, SAP30, CIR1) -> RBPJ (RBPJ interacts with FHL1 in 293T cells.; RBPJ interacts with CIR in the Vero cells.; RBPJ interacts with SPEN in the NIH3T3 and HEK-293 cells.; RBPJ interacts with NCOR1 in the NIH3T3 cells.; RBPJ interacts with NCOR2 in the NIH3T3 cells.; RBPJ interacts with HDAC1 in the NIH3T3 cells.)
- NSMCE3 -> SNW1 (MAGEA1 interacts with SNW1 in COS-7 cells.)
- SNW1 -> (NOTCH1, NOTCH2, NOTCH4, NOTCH3, RBPJ)
- (NOTCH1, NOTCH2, NOTCH4, NOTCH3, RBPJ) -> (MAML1, MAML2, MAML3, EP300) (NOTCH1 intracellular domain-RBPJ interacts with MAML1 in a ternary complex in vitro.; Stimulation with Delta1 and Jagged2 on binding with NOTCH1 leads to NOTCH1 intracellular domain-RBPJ interaction with MAML2 to form a ternary complex in COS-7 cells, U20S cells.; Stimulation with Delta1 and Jagged2 on binding with NOTCH1 leads to NOTCH1 intracellular domain-RBPJ interaction with MAML3 to form a ternary complex in COS-7 cells, U20S cells.; Stimulation with Delta1 and Jagged2 on binding with NOTCH2 leads to NOTCH2 intracellular domain-RBPJ interacts with MAML2 to form a ternary complex in COS-7 cells, U20S cells.; Stimulation with Delta1 and Jagged2 on binding with NOTCH2 leads to NOTCH2 intracellular domain-RBPJ interaction with MAML3 to form a ternary complex in COS-7 cells, U20S cells.; Stimulation with Delta1 and Jagged2 on binding with NOTCH3 leads to NOTCH3 intracellular domain-RBPJ interaction with MAML2 to form a ternary complex in COS-7 cells, U20S cells.; Stimulation with Delta1 and Jagged2 on binding with NOTCH3 leads to NOTCH3 intracellular domain-RBPJ interaction with MAML3 to form a ternary complex in COS-7 cells, U20S cells.; Stimulation with Delta1 and Jagged2 on binding with NOTCH4 leads to NOTCH4 intracellular domain-RBPJ interaction with MAML2 to form a ternary complex in COS-7 cells, U20S cells.; Stimulation with Delta1 and Jagged2 on binding with NOTCH4 leads to NOTCH4 intracellular domain-RBPJ interaction with MAML3 to form a ternary complex in COS-7 cells, U20S cells.; EP300 interacts with NOTCH1 in HEK-293 cells.)
- (NOTCH1, NOTCH2, NOTCH4, NOTCH3, RBPJ) -> DTX1 + NFKB1
- HDAC1 -> NCOR2 (HDAC1 interacts with NCOR2 in NIH–3T3 and 293T cells.)
- HDAC2 -> CIR1 (CIR interacts with HDAC2 in the Vero cells.)
- RING1 -> FHL1 (RING1 interacts with FHL1 in 293T cells.)
- (MAML1, MAML2, MAML3, EP300) drives transcription or translation of HEY2 RNA (this step -> PTCRA RNA (transcription/translation); this step -> GATA3 RNA (transcription/translation); this step -> HEY1 RNA (transcription/translation); this step -> HES1 RNA (transcription/translation))
- EP300 -> MAML1

Genes and proteins (55): PTCRA, CDKN1A, MAML1, GATA3, NOTCH1, NOTCH2, MAML2, CCND1, APH1B, APH1A, NCSTN, PSENEN, PSEN1, MAML3, GSK3B, FHL1, HDAC2, HDAC1, HEY1, HES5, EP300, NCOR2, NCOR1, SPEN, SNW1, DLL4, DLL1, JAG2, JAG1, ADAM17, RBPJ, SAP30, CIR1, FBXW7, CUL1, SKP1, ITCH, NUMB, TLE1, NFKB1, PIK3R2, PIK3R1, LCK, NSMCE3, AKT1, MYC, MTOR, JAK2, STAT3, HES6, HES1, DTX1, HIF1A, SRC, HEY2

Diagram labels: Notch signaling pathway; Legend; mRNA; Protein; Enzyme complex; Protein-protein interaction; Protein-protein dissociation; Leads to through unknown mechanism; Positive regulation of gene expression; Negative regulation of gene expression; Auto catalysis; Acetylation; Deacetylation; Phosphorylation; Dephosphorylation; Sumoylation; Desumoylation; Ubiquitination; Deubiquitination; Methylation; Demethylation; Palmitoylation; Proteolytic cleavage; Inhibition; Transport; Induced catalysis; Translocation; Plasma membrane; Cytoplasm; Extracellular; Endosome; Endoplasmic reticulum; Golgi apparatus; Mitochondrion; Nucleus
References:
- Kandasamy K et al. (2010) NetPath: a public resource of curated signal transduction pathways. Genome Biol. PMID 20067622